MapMan bin: Phytohormone action > abscisic acid > perception and signalling > receptor activities > regulatory phosphatase positive regulator (EAR1)
Species: Carica papaya
Database: MapMan bin assignment (PLAZA 5.0)
Identifier: 11.1.2.1.3
Parent bin: Phytohormone action > abscisic acid > perception and signalling > receptor activities

Genes assigned to this bin (1):
- Cpa.g.c33086
